GDP-L-fucose biosynthesis via de novo pathway in Kaistella haifensis DSM 19056

Class: Nucleotide-sugar biosynthesis. Proteins placed by automatic annotation (unreviewed entries).

Sub-pathway: GDP-L-fucose from GDP-alpha-D-mannose
Step 2 of 2: GDP-L-fucose synthase (EC 1.1.1.271). Genes: fcl (AP75_06965, A0A2D0A6U1)
  GDP-beta-L-fucose + NADP(+) = GDP-4-dehydro-alpha-D-rhamnose + NADPH + H(+) [RHEA:18885]
